Ubiquinone biosynthesis in Schistosoma mattheei

Class: Cofactor biosynthesis. Proteins placed by automatic annotation (unreviewed entries).

Member: 2-methoxy-6-polyprenyl-1,4-benzoquinol methylase (EC 2.1.1.201). Genes: SMTD_LOCUS10724 (A0A183P8N8)
  a 2-methoxy-6-(all-trans-polyprenyl)benzene-1,4-diol + S-adenosyl-L-methionine = a 5-methoxy-2-methyl-3-(all-trans-polyprenyl)benzene-1,4-diol + S-adenosyl-L-homocysteine + H(+) [RHEA:28286]
Member: 4-hydroxy-3-methoxy-5-polyprenylbenzoate decarboxylase (EC 4.1.1.130). Genes: SMTD_LOCUS8521 (A0A183P2D2)
  a 4-hydroxy-3-methoxy-5-(all-trans-polyprenyl)benzoate + H(+) = a 2-methoxy-6-(all-trans-polyprenyl)phenol + CO2 [RHEA:81179]
Other members. Genes: SMTD_LOCUS19472 (A0A183PYN6)
